# Protein homeostasis > ubiquitin-proteasome system > N-degron pathways > Arg/N-degron pathway > N-terminal modification > Nt-asparagine amidase (NTAN)

Organism: Zostera marina
Source: MapMan bin assignment (PLAZA 5.0)

Genes assigned to this bin (1):
- Zosma05g21240

Identifier: 19.2.1.2.1.4
Parent bin: Protein homeostasis > ubiquitin-proteasome system > N-degron pathways > Arg/N-degron pathway > N-terminal modification
